Organism: Streptomyces chromofuscus. Proteins placed by automatic annotation (unreviewed entries).

Member: enoyl-[acyl-carrier-protein] reductase (NADH) (EC 1.3.1.9). Genes: fabI (IPT68_08275, A0A7M2TD79)
  a 2,3-saturated acyl-[ACP] + NAD(+) = a (2E)-enoyl-[ACP] + NADH + H(+) [RHEA:10240]

Pathway: mycolic acid biosynthesis (lipid metabolism) in Streptomyces chromofuscus.
